EMBL GEMs Salinicoccus halodurans H3B36: Pyruvate metabolism
Organism: Salinicoccus halodurans H3B36
6 reactions and 5 genes.
The model file names no subsystems; reactions are grouped by the subsystem or pathway that their identifiers have in BiGG, VMH, KEGG or MetaCyc, so a group may be only a fragment of its pathway.

- Acetate + ATP ⇌ Acetyl phosphate + ADP in the cytosol. Acetate kinase (EC 2.7.2.15), encoded by WP_046790436.1.
- Acetyl-CoA + Phosphate ⇌ Acetyl phosphate + Coenzyme A in the cytosol. Phosphotransacetylase (EC 2.3.1.8), encoded by WP_046791234.1.
- Acetate + ATP + Coenzyme A → Acetyl-CoA + AMP + Diphosphate in the cytosol. Acetyl-CoA synthetase (EC 6.2.1.1), encoded by WP_046790478.1.
- Reduced glutathione + D-Lactaldehyde + Nicotinamide adenine dinucleotide ⇌ H+ + (R)-S-Lactoylglutathione + Nicotinamide adenine dinucleotide - reduced in the cytosol. D-Lactaldehyde NAD+ oxidoreductase (glutathione-formylating), no gene assigned.
- Acetaldehyde + H+ + Nicotinamide adenine dinucleotide - reduced → Ethanol + Nicotinamide adenine dinucleotide in the cytosol. Alcohol dehydrogenase  reverse rxn  acetaldehyde   ethanol (EC 1.1.1.71), encoded by WP_046789324.1 or WP_046790741.1.
- Ethanol + Nicotinamide adenine dinucleotide ⇌ Acetaldehyde + H+ + Nicotinamide adenine dinucleotide - reduced in the cytosol. Alcohol dehydrogenase (ethanol) (EC 1.1.1.71), encoded by WP_046789324.1 or WP_046790741.1.

Genes: WP_046790436.1, WP_046790478.1, WP_046789324.1, WP_046790741.1, WP_046791234.1